Molybdopterin biosynthesis in Melaminivora suipulveris SC2-9

Genome GCF_003008575.1 (Betaproteobacteria); 12 of 12 orthologous groups present.

- ModA, ABC-type molybdate transport system, periplasmic component (COG0725): C6568_RS13785 (WP_106684652.1, 255 aa)
- ModB, ABC-type molybdate transport system, permease component (COG4149): C6568_RS13780 (WP_106684651.1, 227 aa)
- ModC, ABC-type molybdate transport system, ATPase component (COG4148): C6568_RS13775 (WP_234026661.1, 370 aa)
- MoaA, GTP 3',8-cyclase MoaA (COG2896; EC 4.1.99.22): C6568_RS01405 (WP_106685286.1, 381 aa)
  GTP + AH2 + S-adenosyl-L-methionine = (8S)-3',8-cyclo-7,8-dihydroguanosine 5'-triphosphate + 5'-deoxyadenosine + L-methionine + A + H(+)
- MoaC, Molybdenum cofactor biosynthesis enzyme MoaC (COG0315; EC 4.6.1.17): C6568_RS10185 (WP_106684027.1, 163 aa)
  (8S)-3',8-cyclo-7,8-dihydroguanosine 5'-triphosphate = cyclic pyranopterin phosphate + diphosphate
- MoaE, Molybdopterin synthase catalytic subunit MoaE (COG0314; EC 2.8.1.12): C6568_RS02775 (WP_106682771.1, 158 aa)
  2 [molybdopterin-synthase sulfur-carrier protein]-C-terminal-Gly-aminoethanethioate + cyclic pyranopterin phosphate + H2O = molybdopterin + 2 [molybdopterin-synthase sulfur-carrier protein]-C-terminal Gly-Gly + 2 H(+)
- MoaD, Molybdopterin synthase sulfur carrier subunit MoaD (COG1977; EC 2.8.1.12): C6568_RS02795 (WP_106682775.1, 88 aa)
  2 [molybdopterin-synthase sulfur-carrier protein]-C-terminal-Gly-aminoethanethioate + cyclic pyranopterin phosphate + H2O = molybdopterin + 2 [molybdopterin-synthase sulfur-carrier protein]-C-terminal Gly-Gly + 2 H(+)
- MobA, Molybdopterin-guanine dinucleotide biosynthesis protein A (COG0746; EC 2.7.7.77): C6568_RS01410 (WP_106682546.1, 208 aa)
  Mo-molybdopterin + GTP + H(+) = Mo-molybdopterin guanine dinucleotide + diphosphate
- MobB, Molybdopterin-guanine dinucleotide biosynthesis adapter protein (COG1763): C6568_RS02805 (WP_106682777.1, 187 aa)
- ThiF, Molybdopterin biosynthesis adenylyltransferase (COG0476; EC 2.7.7.80): C6568_RS12640 (WP_106684431.1, 253 aa)
  [molybdopterin-synthase sulfur-carrier protein]-C-terminal Gly-Gly + ATP + H(+) = [molybdopterin-synthase sulfur-carrier protein]-C-terminal Gly-Gly-AMP + diphosphate
- MoeA, Molybdopterin Mo-transferase (COG0303; EC 2.10.1.1): C6568_RS02800 (WP_106682776.1, 412 aa)
  adenylyl-molybdopterin + molybdate = Mo-molybdopterin + AMP + H(+)
- MoaB, Molybdopterin adenylyltransferase MoaB/MogA (COG0521; EC 2.7.7.75): C6568_RS14675 (WP_106684795.1, 207 aa)
  molybdopterin + ATP + H(+) = adenylyl-molybdopterin + diphosphate
